Organism: Actinidia chinensis
Source: MapMan bin assignment (PLAZA 5.0)

Genes assigned to this bin (4):
Actinidia04690, Actinidia12853, Actinidia23801, Actinidia34531

MapMan bin: Photosynthesis > photophosphorylation > photosystem I > PS-I complex > component PsaL
Identifier: 1.1.4.2.12
Parent bin: Photosynthesis > photophosphorylation > photosystem I > PS-I complex
